One subsystem of Geovibrio_thiophilus_DSM_11263 (FreilichLab/Supplementary_methanogenesis), a genome-scale metabolic model of Geovibrio thiophilus: 5 reactions and 3 genes.
The model file names no subsystems; reactions are grouped by the subsystem or pathway that their identifiers have in BiGG, VMH, KEGG or MetaCyc, so a group may be only a fragment of its pathway.

reaction | equation | compartment | EC | gene rule | PMID
1D myo Inositol 3 phosphate phosphohydrolase | H2O + Inositol 3-phosphate => H+ + Phosphate + L-Inositol | cytosol_0 | 3.1.3.25 | fig_6666666_908551_peg_287 or fig_6666666_908551_peg_1512 | -
dTTP:alpha-D-glucose-1-phosphate thymidylyltransferase | TTP + Glucose-1-phosphate => PPi + dTDPglucose | cytosol_0 | 2.7.7.24 | - | -
dTDPglucose 4,6-hydro-lyase | dTDPglucose => dTDP-4-oxo-6-deoxy-D-glucose + H2O | cytosol_0 | 4.2.1.46 | fig_6666666_908551_peg_2600 | -
dTDP-4-dehydro-6-deoxy-D-glucose 3,5-epimerase | dTDP-4-oxo-6-deoxy-D-glucose => dTDP-4-oxo-L-rhamnose | cytosol_0 | 5.1.3.13 | - | -
dTDP-6-deoxy-L-mannose:NADP+ 4-oxidoreductase | H+ + NADPH + dTDP-4-oxo-L-rhamnose => dTDP-rhamnose + NADP | cytosol_0 | 1.1.1.133 | - | -

Subsystem: Streptomycin biosynthesis